Galactose metabolism in Halanaerobium salsuginis

Class: Carbohydrate metabolism. Proteins placed by automatic annotation (unreviewed entries).

Member: galactokinase (EC 2.7.1.6). Genes: galK (SAMN02983006_01840, A0A1I4JWX6)
  alpha-D-galactose + ATP = alpha-D-galactose 1-phosphate + ADP + H(+) [RHEA:13553]
Member: UDP-glucose--hexose-1-phosphate uridylyltransferase (EC 2.7.7.12). Genes: galT (SAMN02983006_00515, A0A1I4FVJ1)
  alpha-D-galactose 1-phosphate + UDP-alpha-D-glucose = alpha-D-glucose 1-phosphate + UDP-alpha-D-galactose [RHEA:13989]
Member: UDP-glucose 4-epimerase (EC 5.1.3.2). Genes: SAMN02983006_01839 (A0A1I4JWZ7)
  UDP-alpha-D-glucose = UDP-alpha-D-galactose [RHEA:22168]
